Organism: Populus trichocarpa
Source: PlantGSEA

Genes (2):
- Potri.004G225800
- Potri.019G077500

Gene list: KEGG_REGULATOR_OF_NONSENSE_TRANSCRIPTS_3
regulator of nonsense transcripts 3
